Organism: Physcomitrium patens. PlantSEED functional roles with their genes and reactions; genes were assigned by protein similarity to curated Arabidopsis enzymes.

Serine palmitoyltransferase (EC 2.3.1.50)
  genes: Phpat.005G068900.1
  L-Serine + H+ + Palmitoyl-CoA <=> CoA + CO2 + 3-Dehydrosphinganine
3-dehydrosphinganine reductase (EC 1.1.1.102)
  genes: Phpat.024G009400.1, Phpat.022G051900.1, Phpat.010G094200.1, Phpat.023G034000.1, Phpat.022G039700.1
  NADP + Sphinganine <=> NADPH + H+ + 3-Dehydrosphinganine
Sphinganine kinase (EC 2.7.1.91)
  genes: Phpat.010G027000.1, Phpat.001G108400.1
  ATP + Sphinganine <=> ADP + H+ + Sphinganine 1-phosphate
Sphinganine C(4)-monooxygenase (EC 1.14.13.169)
  genes: Phpat.023G062700.1
  NADPH + O2 + H+ + Sphinganine => H2O + NADP + Phytosphingosine
Dihydrosphingosine delta-4 desaturase (EC 1.14.99.-)
  genes: Phpat.023G069800.1
  Glucosyl-Ceramides <=> 2 H+ + Glucosyl-Cermaides
Inositol-phosphorylceramide synthase (EC 2.7.8.-)
  genes: Phpat.008G076000.1, Phpat.023G003300.1, Phpat.020G041500.1
  L-1-phosphatidyl-inositols + Plant-Ceramides-I <=> 1,2-Diacyl-sn-glycerol + Inositolphosphoryl-Ceramides
Delta-8-sphingolipid desaturase (EC 1.14.19.4)
  genes: Phpat.006G083500.1, Phpat.005G036100.1, Phpat.025G007900.1
  Plant-Ceramides-III <=> 2 H+ + Plant-Ceramides-IV
Ceramide kinase (EC 2.7.1.138)
  genes: Phpat.014G067200.1, Phpat.002G019800.1
  ATP + Plant-Ceramides-I <=> ADP + H+ + Plant-Ceramide-Phosphate

PlantSEED subsystem: Sphingolipid biosynthesis.
Class: Lipids
MetaCyc pathways covered: sphingolipid biosynthesis (plants)